UMP biosynthesis via salvage pathway in Sphaerotilus hippei

Class: Pyrimidine metabolism. Proteins placed by automatic annotation (unreviewed entries).

Sub-pathway: UMP from uracil
Step 1 of 1: uracil phosphoribosyltransferase (EC 2.4.2.9). Genes: upp (C7444_12314, A0A318H2Z5)
  UMP + diphosphate = 5-phospho-alpha-D-ribose 1-diphosphate + uracil [RHEA:13017]
